MapMan bin: Vesicle trafficking > ER export trafficking > Coat protein II (COPII) coatomer machinery > coat protein recruiting > guanyl-nucleotide exchange factor (Sec12)
Species: Oryza sativa ssp. japonica
Database: MapMan bin assignment (PLAZA 5.0)
Identifier: 22.1.1.2.2
Parent bin: Vesicle trafficking > ER export trafficking > Coat protein II (COPII) coatomer machinery > coat protein recruiting

Genes assigned to this bin (1):
- LOC4350905 (SEC12-like protein 2)
